A KEGG organism pathway
Organism: Gimesia maris (Prokaryotes > Bacteria > Planctomycetota > Gimesia)
Derived from the reference map by orthology, which does not show that the pathway is active here.

Genes
GmarT_56660: Outer membrane efflux protein [K12340]
GmarT_60060: Outer membrane efflux protein [K12340]
epsF_1 (GmarT_00850): Type II secretion system protein F [K02455]
epsF_2 (GmarT_00860): Type II secretion system protein F [K02455]
epsF_6 (GmarT_51850): Type II secretion system protein F [K02455]
epsF_8 (GmarT_58580): Type II secretion system protein F [K02455]
gspF_2 (GmarT_58590): Putative type II secretion system protein F [K02455]
epsG (GmarT_51860): Type II secretion system protein G precursor [K02456]
GmarT_51870: hypothetical protein [K02457]
GmarT_51880: hypothetical protein [K02458]
epsE_1 (GmarT_00840): Type II secretion system protein E [K02454; EC 7.4.2.8]
xpsE_2 (GmarT_51840): Type II secretion system protein E [K02454; EC 7.4.2.8]
GmarT_25200: bifunctional preprotein translocase subunit SecD/SecF [K12257]
GmarT_56020: preprotein translocase subunit SecE [K03073]
GmarT_20910: preprotein translocase subunit SecG [K03075]
secY (GmarT_55720): Protein translocase subunit SecY [K03076]
GmarT_25190: preprotein translocase subunit YajC [K03210]
yidC (GmarT_27910): Membrane protein insertase YidC [K03217]
GmarT_20730: preprotein translocase subunit SecA [K03070; EC 7.4.2.8]
GmarT_43900: preprotein translocase subunit SecA [K03070; EC 7.4.2.8]
GmarT_57440: preprotein translocase subunit SecA [K03070; EC 7.4.2.8]
ftsY (GmarT_34990): Signal recognition particle receptor FtsY [K03110]
ffh (GmarT_31540): Signal recognition particle protein [K03106; EC 3.6.5.4]
GmarT_24660: twin arginine translocase protein A [K03116]
GmarT_24670: twin arginine translocase protein A [K03116]
tatC2 (GmarT_04150): Sec-independent protein translocase protein TatCy [K03118]

Name of this pathway: Bacterial secretion system - Gimesia maris
KEGG pathway gmr03070
Class: Environmental Information Processing > Membrane transport

Gram-negative bacteria secrete a wide range of proteins whose functions include biogenesis of organelles, such as pilli and flagella, nutrient acquisition, virulence, and efflux of drugs and other toxins. Six distinct secretion systems have been shown to mediate protein export through the inner and outer membranes of Gram-negative bacteria. These pathways are highly conserved throughout the Gram-negative bacterial species. In Gram-positive bacteria, secreted proteins are commonly translocated across the single membrane by the Sec pathway or the two-arginine (Tat) pathway.
